Glyoxylate and dicarboxylate metabolism - Duganella zoogloeoides
KEGG pathway dzo00630
Organism: Duganella zoogloeoides (Prokaryotes > Bacteria > Betaproteobacteria > Duganella)
Projected from a reference pathway through KEGG orthologs, so not all of it need apply to this organism.
Class: Metabolism > Carbohydrate metabolism

## Glyoxylate cycle (module M00012, complete in this genome)
1. Acetyl-CoA + Oxaloacetate <=> Citrate. Citrate + CoA <=> Acetyl-CoA + H2O + Oxaloacetate (R00351, EC 2.3.3.1). Catalysed by citrate synthase: gltA (SR858_18565).
2. Citrate <=> cis-Aconitate. Citrate <=> cis-Aconitate + H2O (R01325, EC 4.2.1.3). Catalysed by aconitate hydratase: acnA (SR858_13895), acnA (SR858_18615); aconitate hydratase 2 / 2-methylisocitrate dehydratase: SR858_16485.
3. cis-Aconitate <=> Isocitrate. Isocitrate <=> cis-Aconitate + H2O (R01900, EC 4.2.1.3). Catalysed by aconitate hydratase: acnA; aconitate hydratase 2 / 2-methylisocitrate dehydratase: SR858_16485.
4. Isocitrate => Glyoxylate. Isocitrate <=> Succinate + Glyoxylate (R00479, EC 4.1.3.1). Catalysed by isocitrate/methylisocitrate lyase: aceA (SR858_16945).
5. Acetyl-CoA + Glyoxylate <=> (S)-Malate. (S)-Malate + CoA <=> Acetyl-CoA + H2O + Glyoxylate (R00472, EC 2.3.3.9). Catalysed by malate synthase: aceB (SR858_10950).
6. (S)-Malate <=> Oxaloacetate. (S)-Malate + NAD+ <=> Oxaloacetate + NADH + H+ (R00342, EC 1.1.1.37). Catalysed by malate dehydrogenase: SR858_18600.

## Further reactions
Acetyl-CoA => Acetoacetyl-CoA. 2 Acetyl-CoA <=> CoA + Acetoacetyl-CoA (R00238, EC 2.3.1.9). Catalysed by acetyl-CoA C-acetyltransferase: SR858_25730, SR858_26775.
Acetoacetyl-CoA => (R)-3-Hydroxybutanoyl-CoA. (R)-3-Hydroxybutanoyl-CoA + NADP+ <=> Acetoacetyl-CoA + NADPH + H+ (R01977, EC 1.1.1.36). Catalysed by acetoacetyl-CoA reductase: phbB (SR858_25725).
2-Phosphoglycolate => Glycolate. 2-Phosphoglycolate + H2O <=> Glycolate + Orthophosphate (R01334, EC 3.1.3.18). Catalysed by phosphoglycolate phosphatase: SR858_01670, SR858_04845, SR858_27290.
Glycolate + Oxygen <=> Glyoxylate + Hydrogen peroxide (R00475, EC 1.1.3.15). Catalysed by glycolate dehydrogenase FAD-linked subunit: SR858_02675; glycolate dehydrogenase FAD-binding subunit: glcE (SR858_02680); glycolate dehydrogenase iron-sulfur subunit: glcF (SR858_02685).
Hydrogen peroxide => Oxygen. 2 Hydrogen peroxide <=> Oxygen + 2 H2O (R00009, EC 1.11.1.6). Catalysed by catalase: SR858_03910, SR858_13830, SR858_14295, SR858_18650.
Glycine => L-Serine. 5,10-Methylenetetrahydrofolate + Glycine + H2O <=> Tetrahydrofolate + L-Serine (R00945, EC 2.1.2.1). Catalysed by glycine hydroxymethyltransferase: glyA (SR858_18890).
Hydroxypyruvate => D-Glycerate. D-Glycerate + NAD+ <=> Hydroxypyruvate + NADH + H+ (R01388, EC 1.1.1.29, 1.1.1.81). Catalysed by glycerate dehydrogenase: SR858_15545; glyoxylate/hydroxypyruvate reductase: SR858_26670.
Hydroxypyruvate => D-Glycerate. D-Glycerate + NADP+ <=> Hydroxypyruvate + NADPH + H+ (R01392, EC 1.1.1.79, 1.1.1.81). Catalysed by glyoxylate/hydroxypyruvate reductase: SR858_26670.
Glycine => Ammonia. Glycine + Tetrahydrofolate + NAD+ <=> 5,10-Methylenetetrahydrofolate + Ammonia + CO2 + NADH + H+ (R01221, EC 1.4.1.27). Catalysed by glycine cleavage system P protein (glycine dehydrogenase): gcvP (SR858_14615); dihydrolipoyl dehydrogenase: lpdA (SR858_04360), lpdA (SR858_18515), SR858_27010; glycine cleavage system T protein (aminomethyltransferase): gcvT (SR858_14605); glycine cleavage system H protein: gcvH (SR858_14610).
Oxalate => Formate. Oxalate <=> Formate + CO2 (R00522, EC 4.1.1.2). Catalysed by oxalate decarboxylase: SR858_23220.
Formate <=> CO2. Formate + NAD+ <=> H+ + CO2 + NADH (R00519, EC 1.17.1.9). Catalysed by formate dehydrogenase major subunit: fdnG (SR858_17865); formate dehydrogenase iron-sulfur subunit: fdxH (SR858_17870); formate dehydrogenase subunit gamma: SR858_17875.
Glycolate <=> Glyoxylate. Glycolate + NADP+ <=> Glyoxylate + NADPH + H+ (R00465, EC 1.1.1.79). Catalysed by glyoxylate/hydroxypyruvate reductase: SR858_26670.
Glycolate => Glyoxylate. Glycolate + Acceptor <=> Glyoxylate + Reduced acceptor (R00476, EC 1.1.99.14). Catalysed by glycolate dehydrogenase FAD-linked subunit: SR858_02675; glycolate dehydrogenase FAD-binding subunit: glcE; glycolate dehydrogenase iron-sulfur subunit: glcF.
Glycolate <=> Glyoxylate. Glycolate + NAD+ <=> Glyoxylate + NADH + H+ (R00717, EC 1.1.1.29). Catalysed by glycerate dehydrogenase: SR858_15545.
L-Glutamate => L-Glutamine. ATP + L-Glutamate + Ammonia <=> ADP + Orthophosphate + L-Glutamine (R00253, EC 6.3.1.2). Catalysed by glutamine synthetase: SR858_01095, SR858_01125, SR858_01140.
Hydroxypyruvate <=> 2-Hydroxy-3-oxopropanoate (R01394, EC 5.3.1.22). Catalysed by hydroxypyruvate isomerase: hyi (SR858_06755), SR858_16325.
D-Glycerate <=> 2-Hydroxy-3-oxopropanoate. D-Glycerate + NAD+ <=> 2-Hydroxy-3-oxopropanoate + NADH + H+ (R01745, EC 1.1.1.60). Catalysed by 2-hydroxy-3-oxopropionate reductase: SR858_00105.
D-Glycerate <=> 2-Hydroxy-3-oxopropanoate. D-Glycerate + NADP+ <=> 2-Hydroxy-3-oxopropanoate + NADPH + H+ (R01747, EC 1.1.1.60). Catalysed by 2-hydroxy-3-oxopropionate reductase: SR858_00105.
D-Glycerate => 2-Phospho-D-glycerate. D-Glycerate + ATP <=> 2-Phospho-D-glycerate + ADP (R08572, EC 2.7.1.165). Catalysed by glycerate 2-kinase: SR858_12020; glycerate 2-kinase: SR858_02825.
Acetate => Acetyl-CoA. ATP + Acetate + CoA <=> AMP + Diphosphate + Acetyl-CoA (R00235, EC 6.2.1.1). Catalysed by acetyl-CoA synthetase: acs (SR858_20795).
4-Hydroxy-2-oxoglutarate <=> Pyruvate + Glyoxylate (R00470, EC 4.1.3.42). Catalysed by 2-dehydro-3-deoxyphosphogluconate aldolase / (4S)-4-hydroxy-2-oxoglutarate aldolase: eda (SR858_05230).
N-Formylderivatives => Formate. N-Formyl-L-glutamate + H2O <=> Formate + L-Glutamate (R00525, EC 3.5.1.68). Catalysed by N-formylglutamate deformylase: hutG (SR858_22980).
N-Formylderivatives => Formate. 10-Formyltetrahydrofolate + H2O <=> Formate + Tetrahydrofolate (R00944, EC 3.5.1.10). Catalysed by formyltetrahydrofolate deformylase: purU (SR858_06850).
N-Formylderivatives => Formate. L-Formylkynurenine + H2O <=> Formate + L-Kynurenine (R01959, EC 3.5.1.9). Catalysed by arylformamidase: kynB (SR858_26520).
meso-Tartaric acid <=> 2-Hydroxy-3-oxosuccinate. meso-Tartaric acid + NAD+ <=> 2-Hydroxy-3-oxosuccinate + NADH + H+ (R02545, EC 1.1.1.93). Catalysed by tartrate dehydrogenase/decarboxylase / D-malate dehydrogenase: SR858_02835, SR858_13030.
(R,R)-Tartaric acid <=> 2-Hydroxy-3-oxosuccinate. (R,R)-Tartaric acid + NAD+ <=> 2-Hydroxy-3-oxosuccinate + NADH + H+ (R06180, EC 1.1.1.93). Catalysed by tartrate dehydrogenase/decarboxylase / D-malate dehydrogenase: SR858_02835, SR858_13030.

## Compounds on the reference map, across all species
Oxygen; CO2; Ammonia; Pyruvate; Acetyl-CoA; L-Glutamate; 2-Oxoglutarate; Hydrogen peroxide; Acetate; Oxaloacetate; Glycine; Succinate; Glyoxylate; Formate; L-Glutamine; L-Serine; Succinyl-CoA; Propanoyl-CoA; Glycerone phosphate; Butanoyl-CoA; (S)-Malate; Citrate; Glycolate; Hydroxypyruvate; 3-Phospho-D-glycerate; Oxalate; D-Glycerate; Glycolaldehyde; Isocitrate; Oxalyl-CoA; Acetoacetyl-CoA; cis-Aconitate; meso-Tartaric acid; 2-Phospho-D-glycerate; (S)-Methylmalonyl-CoA; Formyl-CoA; Crotonoyl-CoA; Pentanoyl-CoA; (R,R)-Tartaric acid; Dihydroxyfumarate; 2-Phosphoglycolate; 4-Hydroxy-2-oxoglutarate; 2-Hydroxy-3-oxopropanoate; D-Ribulose 1,5-bisphosphate; (R)-Methylmalonyl-CoA; Ethylene glycol; Mesaconate; 3-Ethylmalate; 3-Oxalomalate; 3-Propylmalate; Formyl phosphate; 2-Hydroxy-3-oxoadipate; 2-Hydroxy-3-oxosuccinate; trans-2,3-Epoxysuccinate; (R)-3-Hydroxybutanoyl-CoA; L-threo-3-Methylaspartate; L-Malyl-CoA; L-erythro-3-Methylmalyl-CoA; 2-Methylfumaryl-CoA; N-Formylderivatives; (2S)-Ethylmalonyl-CoA; (2S)-Methylsuccinyl-CoA; (2R)-Ethylmalonyl-CoA; D-Ribulose 1-phosphate

## Modules complete in this genome
Glyoxylate cycle (M00012)
Glycine cleavage system (M00621)

## Related pathways
Glycolysis / Gluconeogenesis; Citrate cycle (TCA cycle); Pentose phosphate pathway; Ascorbate and aldarate metabolism; Fatty acid degradation; Purine metabolism; Alanine, aspartate and glutamate metabolism; Glycine, serine and threonine metabolism; Pyruvate metabolism; Carbon fixation by Calvin cycle; Vitamin B6 metabolism; Nitrogen metabolism
